Organism: Dorea formicigenerans ATCC 27755, genome GCF_025150245.1 (Clostridia); 2 of 33 orthologous groups of one pathway present.

- Rpl7Ae, Ribosomal protein L7Ae (RNA K-turn-binding protein) (COG1358): NQ560_RS08660 (WP_005331049.1, 107 aa)
- RPL14A, Ribosomal protein L14E/L6E/L27E (COG2163): NQ560_RS01895 (WP_005332341.1, 84 aa)
Not found in this genome: RPP1A (COG2058), RPL13 (COG4352), RPL15A (COG1632), RPL18A (COG1727), RPL19A (COG2147), RPL20A (COG2157), RPL21A (COG2139), RPL24A (COG2075), RPL30E (COG1911), RPL31A (COG2097), Rpl32e (COG1717), RPL34A (COG2174), Rpl35A (COG2451), RPL43A (COG1997), RPL37A (COG2126), RPL39 (COG2167), RPL40A (COG1552), RPL42A (COG1631), RPS3A (COG1890), RPS4A (COG1471), RPS6A (COG2125), RPS8A (COG2007), RPS17A (COG1383), RPS19A (COG2238), RPS24A (COG2004), RPS25 (COG4901), RPS26B (COG4830), RPS27ae (COG1998), RPS27A (COG2051), RPS28A (COG2053), RPS30 (COG4919)

Pathway or system: Archaeal ribosomal proteins.
